Organism: Aspergillus campestris IBT 28561. Proteins placed by automatic annotation (unreviewed entries).

Sub-pathway: 2-oxobutanoate from L-threonine
Step 1 of 1: threonine ammonia-lyase (EC 4.3.1.19). Genes: P168DRAFT_290550 (A0A2I1D3P0)
  L-threonine = 2-oxobutanoate + NH4(+) [RHEA:22108]

Sub-pathway: L-isoleucine from 2-oxobutanoate
Step 1 of 4: acetolactate synthase (EC 2.2.1.6). Genes: P168DRAFT_246047 (A0A2I1DDF2), P168DRAFT_277812 (A0A2I1DEA9)
  2 pyruvate + H(+) = (2S)-2-acetolactate + CO2 [RHEA:25249]
Step 2 of 4: ketol-acid reductoisomerase (NADP(+)) (EC 1.1.1.86); ketol-acid reductoisomerase [NAD(P)(+)] (EC 1.1.1.383). Genes: P168DRAFT_293182 (A0A2I1CT15)
  (2R)-2,3-dihydroxy-3-methylbutanoate + NADP(+) = (2S)-2-acetolactate + NADPH + H(+) [RHEA:22068]
  (2R,3R)-2,3-dihydroxy-3-methylpentanoate + NADP(+) = (S)-2-ethyl-2-hydroxy-3-oxobutanoate + NADPH + H(+) [RHEA:13493]
Step 3 of 4: dihydroxy-acid dehydratase (EC 4.2.1.9). Genes: P168DRAFT_266860 (A0A2I1D7X1)
  (2R)-2,3-dihydroxy-3-methylbutanoate = 3-methyl-2-oxobutanoate + H2O [RHEA:24809]
  (2R,3R)-2,3-dihydroxy-3-methylpentanoate = (S)-3-methyl-2-oxopentanoate + H2O [RHEA:27694]
Step 3 of 4: dihydroxy-acid dehydratase (EC 4.2.1.9). Genes: P168DRAFT_253245 (A0A2I1D328), P168DRAFT_323104 (A0A2I1DDD4)
  (2R,3R)-2,3-dihydroxy-3-methylpentanoate = (S)-3-methyl-2-oxopentanoate + H2O [RHEA:27694]
  (2R)-2,3-dihydroxy-3-methylbutanoate = 3-methyl-2-oxobutanoate + H2O [RHEA:24809]

Not placed at a step:
Other members. Genes: P168DRAFT_257365 (A0A2I1CX41)

Pathway: L-isoleucine biosynthesis (amino-acid biosynthesis) in Aspergillus campestris IBT 28561.
